One subsystem of AGORA2 Eubacterium sulci ATCC 35585, a genome-scale metabolic model of Eubacterium sulci ATCC 35585, version 2.01: 9 reactions and 9 genes.

- N2-Acetyl-L-aminoadipyl-delta-phosphate + Nicotinamide adenine dinucleotide phosphate - reduced → N2-Acetyl-L-aminoadipate semialdehyde + Nicotinamide adenine dinucleotide phosphate + hydrogenphosphate in the cytosol. Lysine biosynthesis AAA pathway 2/AcetylCoA to Lysine, encoded by g.216330.CDS.259.
- Water + N6-Acetyl-LL-2,6-diaminoheptanedioate ⇌ LL-2,6-Diaminoheptanedioate + Acetate in the cytosol. N-acetyl-L,L-diaminopimelate deacetylase (EC 3.5.1.47), encoded by g.216330.CDS.749 or g.216330.CDS.1207.
- LL-2,6-Diaminoheptanedioate ⇌ meso-2,6-Diaminoheptanedioate in the cytosol. diaminopimelate epimerase (EC 5.1.1.7), encoded by g.216330.CDS.907.
- meso-2,6-Diaminoheptanedioate + proton → Carbon dioxide + L-lysine in the cytosol. diaminopimelate decarboxylase (EC 4.1.1.20), encoded by g.216330.CDS.983.
- L-lysine ⇌ (3S)-3,6-Diaminohexanoate in the cytosol. Lysine 2,3-aminomutase (EC 5.4.3.2), encoded by g.216330.CDS.992.
- (3S)-3,6-Diaminohexanoate ⇌ (3S,5S)-3,5-Diaminocaproate in the cytosol. (3S)-3,6-Diaminohexanoate 5,6-aminomutase (EC 5.4.3.3), encoded by g.216330.CDS.597 or g.216330.CDS.957.
- proton + L-lysine → 1,5-Diaminopentane + Carbon dioxide in the cytosol. lysine decarboxylase (EC 4.1.1.18), encoded by g.216330.CDS.344.
- 2,3-Dihydrodipicolinate + proton + Nicotinamide adenine dinucleotide phosphate - reduced ⇌ Nicotinamide adenine dinucleotide phosphate + 2,3,4,5-Tetrahydrodipicolinate in the cytosol. Dihydrodipicolinate reductase (NADPH), reversible (EC 1.3.1.26), no gene assigned.
- L-2-Amino-6-oxopimelate → Water + proton + 2,3,4,5-Tetrahydrodipicolinate in the cytosol. L-2-Amino-6-oxopimelate conversion to 2,3,4,5-Tetrahydrodipicolinate (spontaneous), no gene assigned.

Subsystem: Lysine metabolism